methylsalicylate degradation in Roseitalea porphyridii
Subsystem of Roseitalea-porphyridii (paromita98/RECONSTRUCTION-OF-GENOME-SCALE-METABOLIC-MODEL), a genome-scale metabolic model of Roseitalea porphyridii. It holds 7 reactions.

1. Retinyl-palmitate palmitohydrolase (rxn01702_c0), EC 3.1.1.1
   H2O + Retinol palmitate <-> H+ + Palmitate + Retinol  (cytosol)

2. cocaine benzoylhydrolase (rxn04559_c0), EC 3.1.1.1
   H2O + Cocaine <-> H+ + Benzoate + Methyl ecgonine  (cytosol)

3. Lidocaine amidohydrolase (rxn11828_c0), EC 3.1.1.1
   H2O + Lidocaine <-> H+ + 2,6-DMA + N,N-Diethylglycine  (cytosol)

4. Monoethylglycinexylidide amidohydrolase (rxn12033_c0), EC 3.1.1.1
   H2O + Monoethylglycinexylidide <-> H+ + 2,6-DMA + N-Ethylglycine  (cytosol)

5. capecitabine hydrolase (rxn12023_c0), EC 3.1.1.1
   H2O + Capecitabine -> CO2 + 5'-Deoxy-5-fluorocytidine + 1-Pentanol  (cytosol)

6. rxn12028 (rxn12028_c0), EC 3.1.1.1
   H2O + Irinotecan <-> H+ + SN-38 + 1,4'-Bipiperidine-1'-carboxylic acid  (cytosol)

7. rxn12030 (rxn12030_c0), EC 3.1.1.1
   H2O + NPC <-> H+ + SN-38 + 4-Amino-1-piperidinecarboxylic acid  (cytosol)